Sulfur metabolism in Paracoccus sanguinis DSM 29303
Subsystem of EMBL GEMs Paracoccus sanguinis DSM 29303, a genome-scale metabolic model of Paracoccus sanguinis DSM 29303. It holds 3 reactions and 4 genes.
The model file names no subsystems; reactions are grouped by the subsystem or pathway that their identifiers have in BiGG, VMH, KEGG or MetaCyc, so a group may be only a fragment of its pathway.

1. Aminoacetaldehyde oxidation
   Aminoacetaldehyde + H2O + NAD+ → Glycine + 2 H+ + NADH  (cytosol)
   Genes: WP_052176571.1

2. Adenosine 5'-phosphosulfate reductase;, EC 1.8.4.10
   Adenosine 5'-phosphosulfate + Reduced thioredoxin → AMP + 2 H+ + Sulfite + Oxidized thioredoxin  (cytosol)
   Genes: WP_081969236.1

3. Sulfite reductase (NADPH2), EC 1.8.1.2
   5 H+ + 3 NADPH + Sulfite → 3 H2O + Hydrogen sulfide + 3 NADP+  (cytosol)
   Genes: WP_052176589.1 and WP_074826343.1

Genes: WP_052176571.1, WP_081969236.1, WP_052176589.1, WP_074826343.1